A KEGG organism pathway
Organism: Nitrospira sp. KM1 (Prokaryotes > Bacteria > Nitrospirota > Nitrospira)
Genes are placed on KEGG's reference pathway by orthology. The organism may not use every step.
Only part of this genome's gene assignments is listed here.

Genes
rplA (W02_38570): large subunit ribosomal protein L1 [K02863]
rplK (W02_38560): large subunit ribosomal protein L11 [K02867]
rplN (W02_38760): large subunit ribosomal protein L14 [K02874]
rplO (W02_38840): large subunit ribosomal protein L15 [K02876]
rplP (W02_38730): large subunit ribosomal protein L16 [K02878]
rplQ (W02_38930): large subunit ribosomal protein L17 [K02879]
rplR (W02_38810): large subunit ribosomal protein L18 [K02881]
rplT (W02_26790): large subunit ribosomal protein L20 [K02887]
rplU (W02_33680): large subunit ribosomal protein L21 [K02888]
rplV (W02_38710): large subunit ribosomal protein L22 [K02890]
rplW (W02_38680): large subunit ribosomal protein L23 [K02892]
rplX (W02_38770): large subunit ribosomal protein L24 [K02895]
W02_29900: large subunit ribosomal protein L25 [K02897]
rpmA (W02_33670): large subunit ribosomal protein L27 [K02899]
rpmC (W02_38740): large subunit ribosomal protein L29 [K02904]
rplC (W02_38660): large subunit ribosomal protein L3 [K02906]
rpmD (W02_38830): large subunit ribosomal protein L30 [K02907]
rpmE (W02_32500): large subunit ribosomal protein L31 [K02909]
rpmF (W02_30010): large subunit ribosomal protein L32 [K02911]
rpmG (W02_38530): large subunit ribosomal protein L33 [K02913]
rpmI (W02_26800): large subunit ribosomal protein L35 [K02916]
rplD (W02_38670): large subunit ribosomal protein L4 [K02926]
rplE (W02_38780): large subunit ribosomal protein L5 [K02931]
rplF (W02_38800): 50S ribosomal protein L6 [K02933]
rplI (W02_24460): large subunit ribosomal protein L9 [K02939]
rpsA (W02_27040): small subunit ribosomal protein S1 [K02945]
rpsK (W02_38900): small subunit ribosomal protein S11 [K02948]
rpsL (W02_38610): small subunit ribosomal protein S12 [K02950]
rpsM (W02_38890): small subunit ribosomal protein S13 [K02952]
rpsO (W02_21450): small subunit ribosomal protein S15 [K02956]
rpsP (W02_14320): small subunit ribosomal protein S16 [K02959]
rpsQ (W02_38750): small subunit ribosomal protein S17 [K02961]
rpsR (W02_29990): small subunit ribosomal protein S18 [K02963]
rpsS (W02_38700): small subunit ribosomal protein S19 [K02965]
rpsB (W02_08280): small subunit ribosomal protein S2 [K02967]
rpsU (W02_21790): small subunit ribosomal protein S21 [K02970]
rpsC (W02_38720): small subunit ribosomal protein S3 [K02982]
rpsD (W02_38910): small subunit ribosomal protein S4 [K02986]
rpsE (W02_38820): small subunit ribosomal protein S5 [K02988]
rpsF (W02_29970): small subunit ribosomal protein S6 [K02990]
rpsG (W02_38620): small subunit ribosomal protein S7 [K02992]
rpsH (W02_38790): small subunit ribosomal protein S8 [K02994]
rpsI (W02_08250): small subunit ribosomal protein S9 [K02996]

Name of this pathway: Ribosome - Nitrospira sp. KM1
KEGG pathway nif03010
Class: Genetic Information Processing > Translation
